Urea cycle in Collinsella stercoris DSM 13279
Subsystem of AGORA2 Collinsella stercoris DSM 13279, a genome-scale metabolic model of Collinsella stercoris DSM 13279, version 2.01. It holds 5 reactions and 4 genes.

1. N-acetylglutamate synthase, EC 2.3.1.1
   Acetyl-CoA + L-glutamate => N-acetyl-L-glutamate(2-) + CoA + H+  (cytosol)
   Genes: 445975.6.782_19_1.peg or 445975.6.782_19_1.peg

2. Acetylornithine deacetylase, reversible, EC 3.5.1.14, 3.5.1.16
   N(2)-acetyl-L-ornithine + H2O <=> Acetate + Ornithine  (cytosol)
   Genes: 445975.6.784_8.peg

3. ornithine carbamoyltransferase, EC 2.1.3.3
   Carbamoyl phosphate + Ornithine <=> L-citrulline + H+ + phosphate  (cytosol)
   Genes: 445975.6.1369_21.peg

4. N-acetyl-g-glutamyl-phosphate reductase, EC 1.2.1.38
   2-acetamido-5-oxopentanoate + NADP+ + phosphate <=> N-acetyl-L-gamma-glutamyl phosphate(3-) + H+ + NADPH  (cytosol)
   Genes: 445975.6.783_5.peg

5. L-Glutamate 5-Semialdehyde Dehydratase (Spontaneous)
   L-Glutamate 5-semialdehyde => 1-Pyrroline-5-carboxylate + H2O + H+  (cytosol)